# RNA processing > RNA modification > tRNA methylation > TRM6-TRM61 tRNA adenosine-methyltransferase complex > component TRM61

Organism: Aquilegia oxysepala
Source: MapMan bin assignment (PLAZA 5.0)

Genes assigned to this bin (2):
- Aqoxy2G00425
- Aqoxy3G00906

Identifier: 16.5.7.1.1
Parent bin: RNA processing > RNA modification > tRNA methylation > TRM6-TRM61 tRNA adenosine-methyltransferase complex
